Organism: Elaeis guineensis
Source: MapMan bin assignment (PLAZA 5.0)

Protein kinase (1):
p5.00_sc00183_p0012

MapMan bin: External stimuli response > pathogen > pattern-triggered immunity (PTI) network > bacterial elicitor response
Identifier: 26.9.1.1
Parent bin: External stimuli response > pathogen > pattern-triggered immunity (PTI) network
Child terms with annotated genes: External stimuli response > pathogen > pattern-triggered immunity (PTI) network > bacterial elicitor response > protein kinase (BSK1) (1)
